Biotin metabolism - Methanocella paludicola
KEGG pathway mpd00780
Organism: Methanocella paludicola (Prokaryotes > Archaea > Methanobacteriota > Methanocella)
Derived from the reference map by orthology, which does not show that the pathway is active here.
Class: Metabolism > Metabolism of cofactors and vitamins

[Reactions]
* Biotin => Biotinyl-5'-AMP. ATP + Biotin <=> Diphosphate + Biotinyl-5'-AMP (R01074, EC 6.3.4.15). Catalysed by BirA family transcriptional regulator, biotin operon repressor / biotin---[acetyl-CoA-carboxylase] ligase: birA (MCP_0378).
* Biotinyl-5'-AMP => Holo-[carboxylase]. Biotinyl-5'-AMP + Apo-[carboxylase] <=> AMP + Holo-[carboxylase] (R05145, EC 6.3.4.15). Catalysed by BirA family transcriptional regulator, biotin operon repressor / biotin---[acetyl-CoA-carboxylase] ligase: birA.
